XMP biosynthesis via de novo pathway in Shewanella baltica OS155

Class: Purine metabolism. Proteins placed by automatic annotation (unreviewed entries).

Sub-pathway: XMP from IMP
Step 1 of 1: IMP dehydrogenase (EC 1.1.1.205). Genes: guaB (Sbal_2984, A3D6V3)
  IMP + NAD(+) + H2O = XMP + NADH + H(+) [RHEA:11708]
